Organism: Erigeron canadensis
Source: MapMan bin assignment (PLAZA 5.0)

Genes assigned to this bin (1):
- ECA234G1613

MapMan bin: RNA processing > RNA 3'-end processing > mRNA polyadenylation > Cleavage and Polyadenylation Specificity Factor (CPSF) complex > component Fip1
Identifier: 16.3.1.2.6
Parent bin: RNA processing > RNA 3'-end processing > mRNA polyadenylation > Cleavage and Polyadenylation Specificity Factor (CPSF) complex
